A KEGG organism pathway
Organism: Ooceraea biroi (clonal raider ant) (Eukaryotes > Animals > Insects > Hymenoptera)
The steps and any description are KEGG's general ones. This genome's genes are matched to them by orthology.

## Reactions
  5'-Deoxy-5-fluorocytidine => Doxifluridine (JP19/INN). 5'-Deoxy-5-fluorocytidine + H2O <=> 5'-Deoxy-5-fluorouridine + Ammonia (R08221, EC 3.5.4.5). Catalysed by cytidine deaminase: 105276127.
  Fluorouracil (JP19/USP/INN) => 5,6-Dihydro-5-fluorouracil. 5-FU + NADPH + H+ <=> 5,6-Dihydro-5-fluorouracil + NADP+ (R08226, EC 1.3.1.2). Catalysed by dihydropyrimidine dehydrogenase (NADP+): su(r) (105276392).
  5,6-Dihydro-5-fluorouracil => alpha-Fluoro-beta-ureidopropionic acid. 5,6-Dihydro-5-fluorouracil + H2O <=> alpha-Fluoro-beta-ureidopropionic acid (R08227, EC 3.5.2.2). Catalysed by dihydropyrimidinase: CRMP (105285591).
  alpha-Fluoro-beta-ureidopropionic acid => alpha-Fluoro-beta-alanine. alpha-Fluoro-beta-ureidopropionic acid + H2O <=> alpha-Fluoro-beta-alanine + CO2 + Ammonia (R08228, EC 3.5.1.6). Catalysed by beta-ureidopropionase: pyd3 (105288229).
  Fluorouracil (JP19/USP/INN) <=> 5-Fluorouridine. 5-FU + alpha-D-Ribose 1-phosphate <=> 5-Fluorouridine + Orthophosphate (R08229, EC 2.4.2.3). Catalysed by uridine phosphorylase: 105283429.
  5-Fluorouridine => 5-Fluorouridine monophosphate. 5-Fluorouridine + ATP <=> 5-Fluorouridine monophosphate + ADP (R08232, EC 2.7.1.48). Catalysed by uridine kinase: 105277758, Uck (105280948).
  5-Fluorouridine monophosphate => 5-Fluorouridine diphosphate. ATP + 5-Fluorouridine monophosphate <=> ADP + 5-Fluorouridine diphosphate (R11891, EC 2.7.4.14). Catalysed by UMP-CMP kinase: Dak1 (105275481).
  5-Fluorouridine diphosphate => 5-Fluorodeoxyuridine diphosphate. 5-Fluorodeoxyuridine diphosphate + Thioredoxin disulfide + H2O <=> 5-Fluorouridine diphosphate + Thioredoxin (R11893, EC 1.17.4.1). Catalysed by ribonucleoside-diphosphate reductase subunit M1: 105276888, 105284986; ribonucleoside-diphosphate reductase subunit M2: 105286776, 113562445.
  5-Fluorodeoxyuridine diphosphate => 5-Fluorodeoxyuridine triphosphate. ATP + 5-Fluorodeoxyuridine diphosphate <=> ADP + 5-Fluorodeoxyuridine triphosphate (R11895, EC 2.7.4.6). Catalysed by nucleoside-diphosphate kinase: 105285852, nmdyn-D7 (105286111), awd (105288175).
  5-Fluorodeoxyuridine monophosphate => 5-Fluorodeoxyuridine diphosphate. ATP + 5-Fluorodeoxyuridine monophosphate <=> ADP + 5-Fluorodeoxyuridine diphosphate (R11892, EC 2.7.4.14). Catalysed by UMP-CMP kinase: Dak1.
  5-Fluorouridine diphosphate => 5-Fluorouridine triphosphate. ATP + 5-Fluorouridine diphosphate <=> ADP + 5-Fluorouridine triphosphate (R11894, EC 2.7.4.6). Catalysed by nucleoside-diphosphate kinase: 105285852, nmdyn-D7, awd.
  Fluorouracil (JP19/USP/INN) => 5-Fluorouridine monophosphate. 5-FU + 5-Phospho-alpha-D-ribose 1-diphosphate <=> 5-Fluorouridine monophosphate + Diphosphate (R08231, EC 2.4.2.10). Catalysed by uridine monophosphate synthetase: r-l (105285121).
  Mercaptopurine (INN) => 6-Thiourate. 6-Mercaptopurine + 2 H2O + 2 Oxygen <=> 6-Thiourate + 2 Hydrogen peroxide (R08235, EC 1.17.3.2). Catalysed by xanthine dehydrogenase/oxidase: 105277675, ry (105285080).
  6-Thioinosine-5'-monophosphate => 6-Thioxanthine 5'-monophosphate. 6-Thioinosine-5'-monophosphate + NAD+ + H2O <=> 6-Thioxanthine 5'-monophosphate + NADH + H+ (R08240, EC 1.1.1.205). Catalysed by IMP dehydrogenase: ras (105280491).
  6-Thioxanthine 5'-monophosphate => 6-Thioguanosine monophosphate. 6-Thioxanthine 5'-monophosphate + ATP + L-Glutamine + H2O <=> 6-Thioguanosine monophosphate + AMP + Diphosphate + L-Glutamate (R08244, EC 6.3.5.2). Catalysed by GMP synthase (glutamine-hydrolysing): bur (105282181).
  6-Mercaptopurine ribonucleoside triphosphate => 6-Thioinosine-5'-monophosphate. 6-Mercaptopurine ribonucleoside triphosphate + H2O <=> 6-Thioinosine-5'-monophosphate + Diphosphate (R08243, EC 3.6.1.66). Catalysed by XTP/dITP diphosphohydrolase: 105283726.
  Hepatotoxins => R-S-Glutathione. Hepatotoxins + Glutathione <=> R-S-Glutathione (R11905, EC 2.5.1.18). Catalysed by glutathione S-transferase: gfzf (105276375), 105276718, 105280891, 105285053, 105285936, 105288199, 109611401.
  SN-38 => SN38 glucuronide. SN-38 + UDP-glucuronate <=> SN38 glucuronide + UDP (R08259, EC 2.4.1.17). Catalysed by glucuronosyltransferase: 105274871, 105274874, 105274876, 105274879, 105274881, 105274884, 105275001, 105275002, 105275407, 105275414, 105276809, 105276958, 105276962, 105277417, 105277962, 105277963, 105278550, 105280234, 105282451, 105283501, 105283779, 105284406, 105285273, 105286997, 105287631, 113561492, 113561599, 113561846, 113563668.
  SN38 glucuronide => SN-38. SN38 glucuronide + H2O <=> SN-38 + D-Glucuronate (R08260, EC 3.2.1.31). Catalysed by beta-glucuronidase: 105283755.

Name of this pathway: Drug metabolism - other enzymes - Ooceraea biroi (clonal raider ant)
KEGG pathway obo00983
Class: Metabolism > Xenobiotics biodegradation and metabolism
